A KEGG organism pathway
Organism: Cysteiniphilum sp. QT6929 (Prokaryotes > Bacteria > other Gammaproteobacteria > Cysteiniphilum)
Derived from the reference map by orthology, which does not show that the pathway is active here.

[Genes]
- nth (NYP54_11145): endonuclease III [K10773; EC 3.2.2.-, 4.2.99.18]
- ung (NYP54_01370): uracil-DNA glycosylase [K03648; EC 3.2.2.27]
- mutY (NYP54_03210): A/G-specific adenine glycosylase [K03575; EC 3.2.2.31]
- mutM (NYP54_11310): bifunctional DNA-formamidopyrimidine glycosylase/DNA-(apurinic or apyrimidinic site) lyase [K10563; EC 3.2.2.23, 4.2.99.18]
- NYP54_00050: DNA-3-methyladenine glycosylase I [K01246; EC 3.2.2.20]
- NYP54_07720: exodeoxyribonuclease III [K01142; EC 3.1.11.2]
- polA (NYP54_09265): DNA polymerase I [K02335; EC 2.7.7.7]
- NYP54_00285: DHHA1 domain-containing protein [K07462; EC 3.1.-.-]
- ligA (NYP54_03660): NAD-dependent DNA ligase LigA [K01972; EC 6.5.1.2]

The pathway described above: Base excision repair - Cysteiniphilum sp. QT6929
KEGG pathway cys03410
Class: Genetic Information Processing > Replication and repair
